Urea cycle in Luteimonas aestuarii

Class: Nitrogen metabolism. Proteins placed by automatic annotation (unreviewed entries).

Sub-pathway: L-ornithine and urea from L-arginine
Step 1 of 1: arginase (EC 3.5.3.1). Genes: rocF (E2F46_08620, A0A4R5TP08)
  L-arginine + H2O = urea + L-ornithine [RHEA:20569]
